A KEGG organism pathway
Organism: Segatella oris (Prokaryotes > Bacteria > Bacteroidota > Segatella)
Genes are placed on KEGG's reference pathway by orthology. The organism may not use every step.

Reaction sequence 1
1) D-Glucose 1-phosphate => dTDP-glucose. dTTP + D-Glucose 1-phosphate <=> Diphosphate + dTDP-glucose (R02328, EC 2.7.7.24). Catalysed by glucose-1-phosphate thymidylyltransferase: rmlA2 (NCTC13071_01906).
2) dTDP-glucose => dTDP-4-oxo-6-deoxy-D-glucose. dTDP-glucose <=> dTDP-4-oxo-6-deoxy-D-glucose + H2O (R06513, EC 4.2.1.46). Catalysed by dTDP-glucose 4,6-dehydratase: rffG (NCTC13071_02192).
3) dTDP-4-oxo-6-deoxy-D-glucose <=> dTDP-4-dehydro-beta-L-rhamnose (R06514, EC 5.1.3.13). Catalysed by dTDP-4-dehydrorhamnose 3,5-epimerase: rfbC (NCTC13071_01394).
4) dTDP-4-dehydro-beta-L-rhamnose => dTDP-L-rhamnose. dTDP-L-rhamnose + NADP+ <=> dTDP-4-dehydro-beta-L-rhamnose + NADPH + H+ (R02777, EC 1.1.1.133). Catalysed by dTDP-4-dehydrorhamnose reductase: rmlD (NCTC13071_01917).

Further reactions
* dTDP-6-deoxy-beta-L-talose <=> dTDP-L-rhamnose (R10279, EC 5.1.3.25). Catalysed by dTDP-L-rhamnose 4-epimerase: galE_3 (NCTC13071_01732).

Compounds on the reference map, across all species
D-Glucose 1-phosphate; dTDP-4-dehydro-beta-L-rhamnose; dTDP-glucose; dTDP-6-deoxy-beta-L-talose; dTDP-L-rhamnose; dTDP-4-amino-4,6-dideoxy-D-glucose; dTDP-D-glucuronate; dTDP-3,4-dioxo-2,6-dideoxy-D-glucose; dTDP-D-fucose; dTDP-4-dimethylamino-4,6-dideoxy-5-C-methyl-D-allose; dTDP-4-oxo-5-C-methyl-L-rhamnose; dTDP-4-amino-4,6-dideoxy-5-C-methyl-D-allose; dTDP-4-oxo-6-deoxy-D-glucose; dTDP-3-oxo-6-deoxy-D-glucose; dTDP-3-oxo-4,6-dideoxy-D-glucose; dTDP-3-amino-3,4,6-trideoxy-D-glucose; dTDP-D-desosamine; dTDP-6-deoxy-D-allose; dTDP-3-methyl-4-oxo-2,6-dideoxy-L-allose; dTDP-L-mycarose; Maltol; dTDP-L-megosamine; dTDP-L-olivose; dTDP-L-oleandrose; dTDP-4-oxo-2,6-dideoxy-D-glucose; dTDP-3-amino-3,6-dideoxy-D-glucose; dTDP-4-oxo-6-deoxy-D-allose; dTDP-4-oxo-2,6-dideoxy-L-mannose; dTDP-4-oxo-2,6-dideoxy-D-allose; dTDP-D-mycaminose; dTDP-3-amino-2,3,6-trideoxy-4-keto-D-glucose; dTDP-5-dimethyl-L-lyxose; dTDP-3-oxo-2,6-dideoxy-D-glucose; dTDP-2,6-dideoxy-D-kanosamine; dTDP-D-angolosamine; dTDP-4-oxo-2,3,6-trideoxy-D-glucose; dTDP-4-amino-2,3,4,6-tetradeoxy-D-glucose; dTDP-D-forosamine; dTDP-3-methyl-4-oxo-2,6-dideoxy-D-glucose; dTDP-3-amino-3,6-dideoxy-alpha-D-galactopyranose; dTDP-3-dimethylamino-3,6-dideoxy-alpha-D-galactopyranose; dTDP-3-dehydro-6-deoxy-alpha-D-galactopyranose; dTDP-3-acetamido-3,6-dideoxy-alpha-D-galactopyranose; dTDP-alpha-D-fucofuranose; dTDP-3-O-methyl-4-oxo-2,6-dideoxy-L-mannose; dTDP-3-N,N-dimethylamino-2,3,6-trideoxy-4-keto-D-glucose; dTDP-3-N,N-dimethylamino-4-oxo-2,3,6-trideoxy-L-allose; dTDP-4-hydroxyamino-4,6-dideoxy-alpha-D-glucose; dTDP-4-deoxy-4-thio-alpha-D-digitoxose; dTDP-3-O-methyl-beta-L-rhamnose; dTDP-4-oxo-alpha-D-xylose; dTDP-4-oxo-2-deoxy-alpha-D-pentos-2-ene; dTDP-4-oxo-2-deoxy-beta-L-xylose; dTDP-4-amino-2,4-dideoxy-beta-L-xylose; dTDP-4-methylamino-2,4-dideoxy-beta-L-xylose; dTDP-4-ethylamino-3-O-methyl-2,4-dideoxy-L-threo-pentopyranose; dTDP-3-methyl-4-oxo-alpha-D-ribopyranose; dTDP-madurosamine

This pathway is Polyketide sugar unit biosynthesis - Segatella oris.
KEGG pathway poc00523
Class: Metabolism > Metabolism of terpenoids and polyketides

Modules complete in this genome
* dTDP-L-Rha biosynthesis, Glc-1P => dTDP-L-Rha (M00793)

Related pathways
* Novobiocin biosynthesis; Amino sugar and nucleotide sugar metabolism; Streptomycin biosynthesis
